Monobactam biosynthesis - Defluviicoccus vanus
KEGG pathway dvn00261
Organism: Defluviicoccus vanus (Prokaryotes > Bacteria > Alphaproteobacteria > Defluviicoccus)
Derived from the reference map by orthology, which does not show that the pathway is active here.
Class: Metabolism > Biosynthesis of other secondary metabolites

[Reactions]
  L-Aspartate => 4-Phospho-L-aspartate. ATP + L-Aspartate <=> ADP + 4-Phospho-L-aspartate (R00480, EC 2.7.2.4). Catalysed by aspartate kinase: HQ394_02370.
  Sulfate => Adenylyl sulfate. ATP + Sulfate <=> Diphosphate + Adenylyl sulfate (R00529, EC 2.7.7.4). Catalysed by bifunctional enzyme CysN/CysC: cysC (HQ394_03370); sulfate adenylyltransferase subunit 2: HQ394_03365.
  Pyruvate + L-Aspartate 4-semialdehyde => (2S,4S)-4-Hydroxy-2,3,4,5-tetrahydrodipicolinate. L-Aspartate 4-semialdehyde + Pyruvate <=> (2S,4S)-4-Hydroxy-2,3,4,5-tetrahydrodipicolinate + H2O (R10147, EC 4.3.3.7). Catalysed by 4-hydroxy-tetrahydrodipicolinate synthase: HQ394_07490, HQ394_08190, HQ394_16380.
  (2S,4S)-4-Hydroxy-2,3,4,5-tetrahydrodipicolinate => 2,3,4,5-Tetrahydrodipicolinate. 2,3,4,5-Tetrahydrodipicolinate + NAD+ + H2O <=> (2S,4S)-4-Hydroxy-2,3,4,5-tetrahydrodipicolinate + NADH + H+ (R04198, EC 1.17.1.8). Catalysed by 4-hydroxy-tetrahydrodipicolinate reductase: HQ394_14235.
  (2S,4S)-4-Hydroxy-2,3,4,5-tetrahydrodipicolinate => 2,3,4,5-Tetrahydrodipicolinate. 2,3,4,5-Tetrahydrodipicolinate + NADP+ + H2O <=> (2S,4S)-4-Hydroxy-2,3,4,5-tetrahydrodipicolinate + NADPH + H+ (R04199, EC 1.17.1.8). Catalysed by 4-hydroxy-tetrahydrodipicolinate reductase: HQ394_14235.

[Other genes on the map]
  HQ394_16315: aspartate-semialdehyde dehydrogenase [K00133; EC 1.2.1.11]
